# KEGG_H+-TRANSPORTING_ATPASE

Organism: Populus trichocarpa
Source: PlantGSEA

H+-transporting ATPase

Genes (13):
- Potri.001G048300
- Potri.001G161400
- Potri.003G179800
- Potri.006G005900
- Potri.006G165900
- Potri.006G188600
- Potri.006G275000
- Potri.012G071600
- Potri.014G046300
- Potri.015G066000
- Potri.018G006000
- Potri.018G090300
- Potri.018G112400
